Fatty acid beta-oxidation in Polaribacter aestuariivivens

Class: Lipid metabolism. Proteins placed by automatic annotation (unreviewed entries).

Member: 3-hydroxyacyl-CoA dehydrogenase (EC 1.1.1.35). Genes: FDT66_11760 (A0A5S3N1Z5)
  a (3S)-3-hydroxyacyl-CoA + NAD(+) = a 3-oxoacyl-CoA + NADH + H(+) [RHEA:22432]
